EMBL GEMs Prevotella marshii DSM 16973 JCM 13450: Reactions with no subsystem
Organism: Prevotella marshii DSM 16973 JCM 13450
7 reactions and 5 genes.

1. 2-hydroxyhepta-2,4-diene-1,7-dioate isomerase
   2-Hydroxyhepta-2-4-dienedioate <=> 2-Oxohept-3-ene-1,7-dioate  (cytosol)

2. IMP cyclohydrolase, EC 3.5.4.10
   5-Formamido-1-(5-phospho-D-ribosyl)imidazole-4-carboxamide => H2O + IMP  (cytosol)
   Genes: WP_006948509.1

3. Phosphoglycerate kinase
   3-Phospho-D-glyceroyl phosphate + ADP <=> 3-Phospho-D-glycerate + ATP  (cytosol)
   Genes: WP_006948398.1

4. Phosphoglycerate mutase, EC 5.4.2.12
   3-Phospho-D-glycerate <=> D-Glycerate 2-phosphate  (cytosol)
   Genes: WP_024990960.1

5. Biomass reaction
   0.000215957 10-Formyltetrahydrofolate + 0.497466 L-Alanine + 0.000215957 S-Adenosyl-L-methionine + 0.286451 L-Arginine + 0.233442 L-Asparagine + 0.233442 L-Aspartate + 52.4155 ATP + 0.00504062 Calcium + 0.00504062 Chloride + 0.000557809 CoA + 9.68419e-05 Co2+ + 0.129292 CTP + 0.000686609 Cu2+ + 0.0886878 L-Cysteine + 0.0253397 DATP + 0.0261638 DCTP + 0.0261638 DGTP + 0.0253397 DTTP + 0.000215957 FAD + 0.00650293 Fe2+ + 0.00756142 Fe3+ + 0.254849 L-Glutamine + 0.254849 L-Glutamate + 0.59329 Glycine + 0.208303 GTP + 47.0666 H2O + 0.0917461 L-Histidine + 0.281354 L-Isoleucine + 0.189029 Potassium + 0.436303 L-Leucine + 0.332324 L-Lysine + 0.148832 L-Methionine + 0.00840103 Magnesium + 0.000215957 5,10-Methylenetetrahydrofolate + 0.000669178 Mn2+ + 9.68419e-05 Menaquinol 8 + 0.00177318 NAD+ + 0.000432883 NADP+ + 0.179414 L-Phenylalanine + 0.214074 L-Proline + 0.000215957 Pyridoxal 5'-phosphate + 0.000215957 Riboflavin + 0.208977 L-Serine + 0.004201 Sulfate + 0.000215957 5,6,7,8-Tetrahydrofolate + 0.000215957 Thiamine diphosphate + 0.245675 L-Threonine + 0.0550478 L-Tryptophan + 0.133541 L-Tyrosine + 0.0968419 Undecaprenyl-diphospho-N-acetylmuramoyl-(N-acetylglucosamine)-L-ala-D-glu-meso-2,6-diaminopimeloyl-D-ala-D-ala + 0.139553 UTP + 0.409798 L-Valine + 0.000330231 Zinc => 52.2462 ADP + 52.2462 H+ + 52.242 Phosphate + 0.749462 Diphosphate  (cytosol)

6. Ferredoxin : nadp reductase
   H+ + NADH + 2 NADP+ + Ferredoxin (reduced form 4:2) => NAD+ + 2 NADPH + Ferredoxin (oxidized form 4:2)  (cytosol)
   Genes: WP_024991085.1

7. Pyruvate synthase
   CoA + Pyruvate + Ferredoxin (oxidized form 4:2) <=> Acetyl-CoA + CO2 + H+ + Ferredoxin (reduced form 4:2)  (cytosol)
   Genes: WP_006949271.1